Organism: Triticum dicoccoides
Source: MapMan bin assignment (PLAZA 5.0)

Cleavage factor (2):
TRIDC3AG048040, LOC119277327

Polynucleotide kinase (4):
LOC119267262, LOC119275111, TRIDC6AG015440, TRIDC6BG021220

Processing factor (2):
- TRIDC4AG054440
- LOC119312637 (pumilio homolog 24-like)

MapMan bin: Protein biosynthesis > ribosome biogenesis > rRNA biosynthesis > ITS2 rRNA removal
Identifier: 17.1.1.9
Parent bin: Protein biosynthesis > ribosome biogenesis > rRNA biosynthesis
Child terms with annotated genes: Protein biosynthesis > ribosome biogenesis > rRNA biosynthesis > ITS2 rRNA removal > pre-rRNA cleavage factor (LAS1) (2); Protein biosynthesis > ribosome biogenesis > rRNA biosynthesis > ITS2 rRNA removal > polynucleotide kinase (GRC3) (4); Protein biosynthesis > ribosome biogenesis > rRNA biosynthesis > ITS2 rRNA removal > rRNA processing factor (APUM24) (2)
